Siroheme biosynthesis in Rugamonas apoptosis

Class: Porphyrin-containing compound metabolism. Proteins placed by automatic annotation (unreviewed entries).

Other members. Genes: cobA (H3H39_21910, A0A7W2FDH5), cobA (H3H39_24210, A0A7W2FEA6)
